Carbohydrate-active enzymes of one genome, by CAZy family (locus or protein name [GenBank protein]).
Glycoside Hydrolases (GH) in 58 proteins; GlycosylTransferases (GT) in 132 proteins; Polysaccharide Lyases (PL) in 2 proteins; Carbohydrate Esterases (CE) in 7 proteins; Carbohydrate-Binding Modules (CBM) in 7 proteins

GH1
  β-glucosidase (Rcas_0521) [ABU56651.1]
  Rcas_1932 [ABU58021.1]
GH2
  Rcas_2021 [ABU58109.1]
  Rcas_2493 [ABU58573.1]
  Rcas_2644 [ABU58716.1]
GH3
  Rcas_0901 [ABU57016.1]
  Rcas_0919 [ABU57034.1]
GH4
  Rcas_1385 [ABU57481.1]
  Rcas_1884 [ABU57974.1]
  Rcas_2449 [ABU58529.1]
GH5
  Rcas_0182 [ABU56316.1]
  Rcas_0035 [ABU56174.1]
GH13
  Rcas_1998 [ABU58086.1]
  Rcas_2077 [ABU58163.1]
  Rcas_3863 [ABU59899.1]
  Rcas_3915 [ABU59950.1]
  Rcas_4167 [ABU60198.1]
  Rcas_4246 [ABU60273.1]
  Rcas_0393 [ABU56525.1]
GH15
  Rcas_2590 [ABU58666.1]
GH18
  Rcas_0236 [ABU56369.1]
GH20
  Rcas_0519 [ABU56649.1]
GH23
  Rcas_2690 [ABU58761.1]
GH29
  Rcas_2554 [ABU58632.1]
  Rcas_3615 [ABU59664.1]
GH36
  Rcas_3563 [ABU59612.1]
  Rcas_3567 [ABU59616.1]
GH38
  Rcas_2851 [ABU58921.1]
GH39
  Rcas_0331 [ABU56463.1]
  Rcas_1027 [ABU57131.1]
  Rcas_2723 [ABU58794.1]
  Rcas_3039 [ABU59093.1]
  Rcas_3314 [ABU59365.1]
  Rcas_3344 [ABU59394.1]
  Rcas_3520 [ABU59570.1]
  Rcas_3535 [ABU59584.1]
  Rcas_3536 [ABU59585.1]
  Rcas_3670 [ABU59719.1]
  Rcas_3882 [ABU59918.1]
  Rcas_3938 [ABU59971.1]
GH51
  Rcas_0598 [ABU56727.1]
GH57
  Rcas_0812 [ABU56929.1]
  Rcas_1501 [ABU57595.1]
GH73
  Rcas_3179 [ABU59233.1]
GH77
  Rcas_2645 [ABU58717.1]
  Rcas_2968 [ABU59027.1]
GH78
  Rcas_0921 [ABU57036.1]
  Rcas_1874 [ABU57965.1]
GH140
  Rcas_2186 [ABU58269.1]
GH172
  Rcas_2768 [ABU58839.1]
GH176
  Rcas_3611 [ABU59660.1]
GHnc
  Rcas_0259 [ABU56392.1]
  Rcas_1694 [ABU57786.1]
  Rcas_2516 [ABU58596.1]
GT1
  Rcas_3770 [ABU59809.1]
GT2
  Rcas_0014 [ABU56153.1]
  Rcas_0137 [ABU56272.1]
  Rcas_0138 [ABU56273.1]
  Rcas_0139 [ABU56274.1]
  Rcas_0202 [ABU56335.1]
  Rcas_0375 [ABU56507.1]
  Rcas_0376 [ABU56508.1]
  Rcas_0377 [ABU56509.1]
  Rcas_0451 [ABU56582.1]
  Rcas_0459 [ABU56590.1]
  Rcas_0463 [ABU56594.1]
  Rcas_0757 [ABU56878.1]
  Rcas_0760 [ABU56881.1]
  Rcas_0791 [ABU56908.1]
  Rcas_0792 [ABU56909.1]
  Rcas_0800 [ABU56917.1]
  Rcas_1029 [ABU57133.1]
  Rcas_1116 [ABU57215.1]
  Rcas_1123 [ABU57222.1]
  Rcas_1158 [ABU57255.1]
  Rcas_1328 [ABU57424.1]
  Rcas_1348 [ABU57444.1]
  Rcas_1513 [ABU57606.1]
  Rcas_1662 [ABU57754.1]
  Rcas_1700 [ABU57792.1]
  Rcas_1701 [ABU57793.1]
  Rcas_1949 [ABU58038.1]
  Rcas_3095 [ABU59149.1]
  Rcas_3099 [ABU59153.1]
  Rcas_3100 [ABU59154.1]
  Rcas_3105 [ABU59159.1]
  Rcas_3138 [ABU59192.1]
  Rcas_3212 [ABU59266.1]
  Rcas_3636 [ABU59685.1]
  Rcas_3730 [ABU59770.1]
  Rcas_3970 [ABU60003.1]
  Rcas_3646 [ABU59695.1]
GT2+GT4
  Rcas_3637 [ABU59686.1]
  Rcas_4138 [ABU60169.1]
GT2+GT4+GT4
  Rcas_2745 [ABU58816.1]
GT4
  Rcas_0028 [ABU56167.1]
  Rcas_0126 [ABU56262.1]
  Rcas_0218 [ABU56351.1]
  Rcas_0456 [ABU56587.1]
  Rcas_0458 [ABU56589.1]
  Rcas_0461 [ABU56592.1]
  Rcas_0462 [ABU56593.1]
  Rcas_0464 [ABU56595.1]
  Rcas_0495 [ABU56625.1]
  Rcas_0496 [ABU56626.1]
  Rcas_0722 [ABU56843.1]
  Rcas_0758 [ABU56879.1]
  Rcas_0790 [ABU56907.1]
  Rcas_0798 [ABU56915.1]
  Rcas_0801 [ABU56918.1]
  Rcas_1068 [ABU57169.1]
  Rcas_1259 [ABU57356.1]
  Rcas_1288 [ABU57385.1]
  Rcas_1346 [ABU57442.1]
  Rcas_1349 [ABU57445.1]
  Rcas_1350 [ABU57446.1]
  Rcas_1488 [ABU57582.1]
  Rcas_1489 [ABU57583.1]
  Rcas_1626 [ABU57718.1]
  Rcas_1627 [ABU57719.1]
  Rcas_1839 [ABU57930.1]
  Rcas_1942 [ABU58031.1]
  Rcas_1988 [ABU58076.1]
  Rcas_2209 [ABU58292.1]
  Rcas_2261 [ABU58344.1]
  Rcas_2289 [ABU58372.1]
  Rcas_2341 [ABU58424.1]
  Rcas_2472 [ABU58552.1]
  Rcas_2473 [ABU58553.1]
  Rcas_2483 [ABU58563.1]
  Rcas_2688 [ABU58759.1]
  Rcas_2693 [ABU58764.1]
  Rcas_2752 [ABU58823.1]
  Rcas_2957 [ABU59017.1]
  Rcas_2958 [ABU59018.1]
  Rcas_3097 [ABU59151.1]
  Rcas_3098 [ABU59152.1]
  Rcas_3106 [ABU59160.1]
  Rcas_3107 [ABU59161.1]
  Rcas_3140 [ABU59194.1]
  Rcas_3522 [ABU59572.1]
  Rcas_3644 [ABU59693.1]
  Rcas_3665 [ABU59714.1]
  Rcas_3884 [ABU59920.1]
  Rcas_3891 [ABU59927.1]
  Rcas_3892 [ABU59928.1]
  Rcas_3940 [ABU59973.1]
  Rcas_3942 [ABU59975.1]
  Rcas_4137 [ABU60168.1]
  Rcas_4271 [ABU60298.1]
  Rcas_4281 [ABU60308.1]
  Rcas_4294 [ABU60320.1]
  Rcas_4314 [ABU60339.1]
  Rcas_3640 [ABU59689.1]
  Rcas_3645 [ABU59694.1]
  Rcas_3647 [ABU59696.1]
  Rcas_0788 [ABU56905.1]
  Rcas_3392 [ABU59442.1]
GT4+GT2
  Rcas_3648 [ABU59697.1]
GT5
  Rcas_2787 [ABU58858.1]
GT26
  Rcas_3785 [ABU59824.1]
GT28
  Rcas_1095 [ABU57194.1]
  Rcas_1210 [ABU57307.1]
  Rcas_2476 [ABU58556.1]
  Rcas_2994 [ABU59051.1]
GT35
  Rcas_0897 [ABU57012.1]
GT51
  Rcas_0508 [ABU56638.1]
  Rcas_2605 [ABU58678.1]
  Rcas_3834 [ABU59872.1]
GT84+GH189+GH94
  Rcas_1870 [ABU57961.1]
GT117
  Rcas_0195 [ABU56328.1]
GT119
  Rcas_1096 [ABU57195.1]
  Rcas_3131 [ABU59185.1]
  Rcas_1647 [ABU57739.1]
  Rcas_0578 [ABU56707.1]
GT121
  Rcas_3103 [ABU59157.1]
  Rcas_4268 [ABU60295.1]
  Rcas_0733 [ABU56854.1]
GTnc
  Rcas_1347 [ABU57443.1]
  Rcas_0775 [ABU56893.1]
  Rcas_2744 [ABU58815.1]
  Rcas_3089 [ABU59143.1]
PL22
  Rcas_2370 [ABU58452.1]
  Rcas_2448 [ABU58528.1]
CE4
  Rcas_0065 [ABU56203.1]
  Rcas_1258 [ABU57355.1]
CE7
  Rcas_1231 [ABU57328.1]
CE14
  Rcas_0528 [ABU56658.1]
  Rcas_1145 [ABU57242.1]
  Rcas_1525 [ABU57618.1]
  Rcas_3624 [ABU59673.1]
CBM34+GH13+CBM20
  Rcas_2327 [ABU58410.1]
CBM48+GH13
  Rcas_1247 [ABU57344.1]
CBM50
  Rcas_1069 [ABU57170.1]
  Rcas_2818 [ABU58889.1]
CBM50+CBM50
  Rcas_4147 [ABU60178.1]
CBM63
  Rcas_2307 [ABU58390.1]

Name of this entry: Roseiflexus castenholzii DSM 13941.